# Methane metabolism - Candidatus Bathyarchaeota archaeon BA2
KEGG pathway barb00680
Organism: Candidatus Bathyarchaeota archaeon BA2 (Prokaryotes > Archaea > Bathyarchaeota > unclassified Bathyarchaeota)
Projected from a reference pathway through KEGG orthologs, so not all of it need apply to this organism.
Only part of this genome's gene assignments is listed here.
Class: Metabolism > Energy metabolism

Methane is metabolized principally by methanotrophs and methanogens in the global carbon cycle. Methanotrophs consume methane as the only source of carbon, while methanogens produce methane as a metabolic byproduct. Methylotrophs, which are microorganisms that can obtain energy for growth by oxidizing one-carbon compounds, such as methanol and methane, are situated between methanotrophs and methanogens. Methanogens can obtain energy for growth by converting a limited number of substrates to methane under anaerobic conditions. Three types of methanogenic pathways are known: CO2 to methane, methanol to methane, and acetate to methane. Methanogens use 2-mercaptoethanesulfonate (CoM; coenzyme M) as the terminal methyl carrier in methanogenesis and have four enzymes for CoM biosynthesis. Coenzyme B-Coenzyme M heterodisulfide reductase (Hdr), requiring for the final reaction steps of methanogenic pathway, is divided into two types: cytoplasmic HdrABC in most methanogens and membrane-bound HdrED in Methanosarcina species. In methanotrophs and methyltrophs methane is oxidized to form formaldehyde, which is at the diverging point for further oxidation to CO2 for energy source and assimilation for biosynthesis. There are three pathways that convert formaldehyde to C2 or C3 compounds: serine pathway, ribulose monophosphate pathway, and xylulose monophosphate pathway. The first two pathways are found in prokaryotes and the third is found in yeast. As a special case of methylotrophs, various amines can be used as carbon sources in trimethylamine metabolism.

Acetyl-CoA pathway, CO2 => acetyl-CoA (module M00422, complete in this genome)
Step 1: CO2 <=> CO. CO + H2O + 2 Oxidized ferredoxin <=> CO2 + 2 Reduced ferredoxin + 2 H+ (R07157, EC 1.2.7.4). Catalysed by anaerobic carbon-monoxide dehydrogenase, CODH/ACS complex subunit alpha: cdhA2 (AOA66_1428); anaerobic carbon-monoxide dehydrogenase, CODH/ACS complex subunit epsilon: cdhB (AOA66_1429); anaerobic carbon-monoxide dehydrogenase iron sulfur subunit: mvhB_1 (AOA66_0230), mvhB_2 (AOA66_1499).
Step 2: CO => Acetyl-CoA. Acetyl-CoA + 5,6,7,8-Tetrahydromethanopterin <=> CoA + 5-Methyl-5,6,7,8-tetrahydromethanopterin + CO (R09096). Catalysed by acetyl-CoA decarbonylase/synthase, CODH/ACS complex subunit beta: cdhC2 (AOA66_1430); acetyl-CoA decarbonylase/synthase, CODH/ACS complex subunit delta: cdhD (AOA66_1431); acetyl-CoA decarbonylase/synthase, CODH/ACS complex subunit gamma: cdhE1 (AOA66_1432). Alternatively: Acetyl-CoA + Tetrahydrosarcinapterin <=> CoA + 5-Methyl-H4SPT + CO (R10219). Catalysed by acetyl-CoA decarbonylase/synthase, CODH/ACS complex subunit beta: cdhC2; acetyl-CoA decarbonylase/synthase, CODH/ACS complex subunit delta: cdhD; acetyl-CoA decarbonylase/synthase, CODH/ACS complex subunit gamma: cdhE1.

Methanogenesis, acetate => methane (module M00357, partly present)
Step 1: Acetate <=> Acetyl phosphate. Reaction R00315.
Step 2: Acetyl phosphate <=> Acetyl-CoA. Reaction R00230.
Alternative to steps 1-2: Acetate <=> Acetyl-CoA. ATP + Acetate + CoA <=> AMP + Diphosphate + Acetyl-CoA (R00235, EC 6.2.1.1). Catalysed by acetyl-CoA synthetase: acsA_1 (AOA66_0053).
Step 3: Acetyl-CoA => 5-Methyl-5,6,7,8-tetrahydromethanopterin. Reaction R09096 (cdhC2, cdhD, cdhE1), as in step 2 of module M00422.
Step 4: 5-Methyl-5,6,7,8-tetrahydromethanopterin + Coenzyme M <=> 2-(Methylthio)ethanesulfonate. Reaction R04347.
Step 5: 2-(Methylthio)ethanesulfonate + Coenzyme B => Methane + Coenzyme M 7-mercaptoheptanoylthreonine-phosphate heterodisulfide. Coenzyme B + 2-(Methylthio)ethanesulfonate <=> Coenzyme M 7-mercaptoheptanoylthreonine-phosphate heterodisulfide + Methane (R04541, EC 2.8.4.1). Catalysed by methyl-coenzyme M reductase alpha subunit: mcrA (AOA66_1761); methyl-coenzyme M reductase beta subunit: mrtB (AOA66_1769); methyl-coenzyme M reductase gamma subunit: mcrG (AOA66_1770).
Step 6: Coenzyme M 7-mercaptoheptanoylthreonine-phosphate heterodisulfide => Coenzyme B + Coenzyme M. Coenzyme B + Coenzyme M + 2 Oxidized ferredoxin <=> Coenzyme M 7-mercaptoheptanoylthreonine-phosphate heterodisulfide + 2 Reduced ferredoxin + 2 H+ (R11931, EC 1.8.7.3). Catalysed by heterodisulfide reductase subunit A2: hdrA_1 (AOA66_0155), hdrA_2 (AOA66_1510), hdlA_2 (AOA66_1512), hdrA_3 (AOA66_1513), hdrA_4 (AOA66_1526); heterodisulfide reductase subunit B2: hdrB_1 (AOA66_1507), hdrB_2 (AOA66_1731); heterodisulfide reductase subunit C2: hdrC_1 (AOA66_1508), hdrC_2 (AOA66_1732). Alternatively: Coenzyme M 7-mercaptoheptanoylthreonine-phosphate heterodisulfide + Dihydromethanophenazine <=> Coenzyme B + Coenzyme M + Methanophenazine (R04540, EC 1.8.98.1). Catalysed by heterodisulfide reductase subunit D: hdrD_3 (AOA66_1745), hdrD_4 (AOA66_1757). Alternatively: Coenzyme B + Coenzyme M + 2 Coenzyme F420 + 2 Reduced ferredoxin + 2 H+ <=> Coenzyme M 7-mercaptoheptanoylthreonine-phosphate heterodisulfide + 2 Reduced coenzyme F420 + 2 Oxidized ferredoxin (R11928, EC 1.8.98.4). Catalysed by heterodisulfide reductase subunit A2: hdrA_1, hdrA_2, hdlA_2, hdrA_3, hdrA_4; heterodisulfide reductase subunit B2: hdrB_1, hdrB_2; heterodisulfide reductase subunit C2: hdrC_1, hdrC_2. Alternatively: Coenzyme B + Coenzyme M + 2 Reduced ferredoxin + 2 H+ <=> Coenzyme M 7-mercaptoheptanoylthreonine-phosphate heterodisulfide + 2 Oxidized ferredoxin + 2 Hydrogen (R11943, EC 1.8.98.5). Catalysed by heterodisulfide reductase subunit A2: hdrA_1, hdrA_2, hdlA_2, hdrA_3, hdrA_4; heterodisulfide reductase subunit B2: hdrB_1, hdrB_2; heterodisulfide reductase subunit C2: hdrC_1, hdrC_2; F420-non-reducing hydrogenase large subunit: mvhA_2 (AOA66_1505); F420-non-reducing hydrogenase iron-sulfur subunit: vhcD (AOA66_1509), mvhD (AOA66_1511); F420-non-reducing hydrogenase small subunit: mvhG (AOA66_1506). Alternatively: Coenzyme B + Coenzyme M + 2 Reduced ferredoxin + 2 CO2 + 2 H+ <=> Coenzyme M 7-mercaptoheptanoylthreonine-phosphate heterodisulfide + 2 Oxidized ferredoxin + 2 Formate (R11944, EC 1.8.98.6). Catalysed by heterodisulfide reductase subunit A2: hdrA_1, hdrA_2, hdlA_2, hdrA_3, hdrA_4; heterodisulfide reductase subunit B2: hdrB_1, hdrB_2; heterodisulfide reductase subunit C2: hdrC_1, hdrC_2; F420-non-reducing hydrogenase iron-sulfur subunit: vhcD, mvhD.

Methanofuran biosynthesis (module M00935, partly present)
Step 1: D-Glyceraldehyde 3-phosphate => (5-Formylfuran-3-yl)methyl phosphate. (5-Formylfuran-3-yl)methyl phosphate + Orthophosphate + 2 H2O <=> 2 D-Glyceraldehyde 3-phosphate (R10935, EC 4.2.3.153). Catalysed by (5-formylfuran-3-yl)methyl phosphate synthase: AOA66_0928.
Step 2: (5-Formylfuran-3-yl)methyl phosphate => [5-(Aminomethyl)furan-3-yl]methyl phosphate. Reaction R11038.
Step 3: [5-(Aminomethyl)furan-3-yl]methyl phosphate => [5-(Aminomethyl)furan-3-yl]methyl diphosphate. [5-(Aminomethyl)furan-3-yl]methyl phosphate + ATP <=> [5-(Aminomethyl)furan-3-yl]methyl diphosphate + ADP (R11039, EC 2.7.4.31). Catalysed by 5-(aminomethyl)-3-furanmethanol phosphate kinase: pyrH_2 (AOA66_0932).
Step 4: New starting compound: L-Tyrosine => Tyramine. L-Tyrosine <=> Tyramine + CO2 (R00736, EC 4.1.1.25). Catalysed by tyrosine decarboxylase / aspartate 1-decarboxylase: mfnA (AOA66_0496).
Step 5: Tyramine => gamma-Glutamyltyramine. ATP + Tyramine + L-Glutamate <=> ADP + Orthophosphate + gamma-Glutamyltyramine (R10902, EC 6.3.4.24). Catalysed by tyramine---L-glutamate ligase: mptN (AOA66_0934).
Step 6: [5-(Aminomethyl)furan-3-yl]methyl diphosphate + gamma-Glutamyltyramine => (4-{4-[2-(gamma-L-Glutamylamino)ethyl]phenoxymethyl}furan-2-yl)methanamine. [5-(Aminomethyl)furan-3-yl]methyl diphosphate + gamma-Glutamyltyramine <=> (4-{4-[2-(gamma-L-Glutamylamino)ethyl]phenoxymethyl}furan-2-yl)methanamine + Diphosphate (R11040, EC 2.5.1.131). Catalysed by (4-(4-[2-(gamma-L-glutamylamino)ethyl]phenoxymethyl)furan-2-yl)methanamine synthase: AOA66_0933.

Serine biosynthesis, glycerate-3P => serine (module M00020, partly present)
Step 1: 3-Phospho-D-glycerate => 3-Phosphonooxypyruvate. 3-Phospho-D-glycerate + NAD+ <=> 3-Phosphonooxypyruvate + NADH + H+ (R01513, EC 1.1.1.95). Catalysed by D-3-phosphoglycerate dehydrogenase / 2-oxoglutarate reductase: gyaR (AOA66_0310).
Step 2: 3-Phosphonooxypyruvate => O-Phospho-L-serine. Reaction R04173.
Step 3: O-Phospho-L-serine => L-Serine. O-Phospho-L-serine + H2O <=> L-Serine + Orthophosphate (R00582, EC 3.1.3.3). Catalysed by phosphoserine phosphatase: AOA66_0671, AOA66_0972.

Further reactions
Glycine => L-Serine. 5,10-Methylenetetrahydrofolate + Glycine + H2O <=> Tetrahydrofolate + L-Serine (R00945, EC 2.1.2.1). Catalysed by glycine hydroxymethyltransferase: glyA (AOA66_1268).
2-Phospho-D-glycerate <=> Phosphoenolpyruvate. 2-Phospho-D-glycerate <=> Phosphoenolpyruvate + H2O (R00658, EC 4.2.1.11). Catalysed by enolase 1/2/3: eno (AOA66_1082).
CO2 => Formylmethanofuran. Formylmethanofuran + 2 Oxidized ferredoxin + H2O <=> Methanofuran + 2 Reduced ferredoxin + CO2 + 2 H+ (R03015, EC 1.2.7.12). Catalysed by 4Fe-4S ferredoxin: fpoI (AOA66_0154).
Formylmethanofuran => 5-Formyl-5,6,7,8-tetrahydromethanopterin. Formylmethanofuran + 5,6,7,8-Tetrahydromethanopterin <=> Methanofuran + 5-Formyl-5,6,7,8-tetrahydromethanopterin (R03390, EC 2.3.1.101). Catalysed by formylmethanofuran--tetrahydromethanopterin N-formyltransferase: ftr (AOA66_0598).
Glycerone phosphate <=> D-Fructose 1,6-bisphosphate. D-Fructose 1,6-bisphosphate <=> Glycerone phosphate + D-Glyceraldehyde 3-phosphate (R01068, EC 4.1.2.13). Catalysed by fructose 1,6-bisphosphate aldolase/phosphatase: AOA66_1583; fructose-bisphosphate aldolase / 2-amino-3,7-dideoxy-D-threo-hept-6-ulosonate synthase: aroA' (AOA66_0830).
D-Fructose 1,6-bisphosphate => D-Fructose 6-phosphate. D-Fructose 1,6-bisphosphate + H2O <=> D-Fructose 6-phosphate + Orthophosphate (R00762, EC 3.1.3.11). Catalysed by fructose 1,6-bisphosphate aldolase/phosphatase: AOA66_1583.
D-Ribulose 5-phosphate + Formaldehyde <=> D-arabino-Hex-3-ulose 6-phosphate (R05338, EC 4.1.2.43). Catalysed by bifunctional enzyme Fae/Hps: AOA66_1278; 3-hexulose-6-phosphate synthase / 6-phospho-3-hexuloisomerase: AOA66_0495.
D-arabino-Hex-3-ulose 6-phosphate <=> D-Fructose 6-phosphate (R05339, EC 5.3.1.27). Catalysed by 6-phospho-3-hexuloisomerase: phi (AOA66_0272); 3-hexulose-6-phosphate synthase / 6-phospho-3-hexuloisomerase: AOA66_0495.
L-Serine => 5,10-Methylenetetrahydromethanopterin. L-Serine + 5,6,7,8-Tetrahydromethanopterin <=> 5,10-Methylenetetrahydromethanopterin + Glycine + H2O (R09099, EC 2.1.2.1). Catalysed by glycine hydroxymethyltransferase: glyA.
2-Phospho-D-glycerate <=> 3-Phospho-D-glycerate (R01518, EC 5.4.2.12). Catalysed by 2,3-bisphosphoglycerate-independent phosphoglycerate mutase: apgM (AOA66_0351).
CO2 => Formate. Formate + NADP+ <=> CO2 + NADPH + H+ (R00134, EC 1.17.1.10). Catalysed by formate dehydrogenase (NADP+) beta subunit: sudA_1 (AOA66_1514).
Formylmethanofuran => Formate. Formylmethanofuran + H2O <=> Formate + Methanofuran (R08060, EC 1.2.7.12). Catalysed by 4Fe-4S ferredoxin: fpoI.
Acetyl-CoA => Pyruvate. 2 Reduced ferredoxin + Acetyl-CoA + CO2 + 2 H+ <=> 2 Oxidized ferredoxin + Pyruvate + CoA (R01196, EC 1.2.7.1). Catalysed by pyruvate ferredoxin oxidoreductase alpha subunit: porA (AOA66_1458); pyruvate ferredoxin oxidoreductase beta subunit: porB (AOA66_1459); pyruvate ferredoxin oxidoreductase delta subunit: porD (AOA66_1457); pyruvate ferredoxin oxidoreductase gamma subunit: porG (AOA66_1456).
Pyruvate => Phosphoenolpyruvate. ATP + Pyruvate + H2O <=> AMP + Phosphoenolpyruvate + Orthophosphate (R00199, EC 2.7.9.2). Catalysed by pyruvate, water dikinase: ppsA (AOA66_0105).
5,6,7,8-Tetrahydromethanopterin + Formaldehyde => 5,10-Methylenetetrahydromethanopterin. 5,6,7,8-Tetrahydromethanopterin + Formaldehyde <=> 5,10-Methylenetetrahydromethanopterin + H2O (R08058, EC 4.2.1.147). Catalysed by bifunctional enzyme Fae/Hps: AOA66_1278.

Other genes on the map
mcrD (AOA66_1749): methyl-coenzyme M reductase subunit D [K03422]

Modules complete in this genome
Acetyl-CoA pathway, CO2 => acetyl-CoA (M00422)
